AMP biosynthesis via salvage pathway in Sphingopyxis flava

Class: Purine metabolism. Proteins placed by automatic annotation (unreviewed entries).

Sub-pathway: AMP from ADP
Step 1 of 1: adenylate kinase (EC 2.7.4.3). Genes: adk (SAMN06295937_103828, A0A1T5FL20)
  AMP + ATP = 2 ADP [RHEA:12973]

Sub-pathway: AMP from adenine
Step 1 of 1: adenine phosphoribosyltransferase (EC 2.4.2.7). Genes: apt (SAMN06295937_101314, A0A1T5D613)
  AMP + diphosphate = 5-phospho-alpha-D-ribose 1-diphosphate + adenine [RHEA:16609]
